Fatty acid activation in Streptomyces wuyuanensis CGMCC 4 7042
Subsystem of EMBL GEMs Streptomyces wuyuanensis CGMCC 4 7042, a genome-scale metabolic model of Streptomyces wuyuanensis CGMCC 4 7042. It holds 4 reactions and 6 genes.
The model file names no subsystems; reactions are grouped by the subsystem or pathway that their identifiers have in BiGG, VMH, KEGG or MetaCyc, so a group may be only a fragment of its pathway.

1. Fatty acid  CoA ligase  hexadecanoate, EC 6.2.1.3
   ATP + CoA + Hexadecanoate (n-C16:0) => AMP + Palmitoyl-CoA (n-C16:0CoA) + Diphosphate  (cytosol)
   Genes: BLT82_RS02390 or BLT82_RS08920 or WP_093656915.1 or BLT82_RS21515 or BLT82_RS22240 or BLT82_RS30470

2. Fatty acid  CoA ligase  hexadecenoate
   ATP + CoA + Hexadecenoate (n-C16:1) => AMP + Hexadecenoyl-CoA (n-C16:1CoA) + Diphosphate  (cytosol)
   Genes: BLT82_RS02390 or BLT82_RS21515 or BLT82_RS30470

3. Fatty acid  CoA ligase  octadecanoate, EC 6.2.1.3
   ATP + CoA + Octadecanoate (n-C18:0) => AMP + Diphosphate + Stearoyl-CoA (n-C18:0CoA)  (cytosol)
   Genes: BLT82_RS22240

4. Fatty acid  CoA ligase  octadecenoate
   ATP + CoA + Octadecenoate (n-C18:1) => AMP + Octadecenoyl-CoA (n-C18:1CoA) + Diphosphate  (cytosol)
   Genes: BLT82_RS02390 or BLT82_RS21515 or BLT82_RS30470

Genes: BLT82_RS02390, BLT82_RS08920, WP_093656915.1, BLT82_RS21515, BLT82_RS22240, BLT82_RS30470